Pantothenate and CoA biosynthesis - Papilio polytes (common Mormon)
KEGG pathway ppot00770
Organism: Papilio polytes (common Mormon) (Eukaryotes > Animals > Insects > Lepidoptera)
Derived from the reference map by orthology, which does not show that the pathway is active here.
Class: Metabolism > Metabolism of cofactors and vitamins

## Pyrimidine degradation, uracil => beta-alanine, thymine => 3-aminoisobutanoate (module M00046, complete in this genome)
1. Uracil <=> 5,6-Dihydrouracil. 5,6-Dihydrouracil + NADP+ <=> Uracil + NADPH + H+ (R00978, EC 1.3.1.2). Catalysed by dihydropyrimidine dehydrogenase (NADP+): su(r) (106107272).
2. 5,6-Dihydrouracil => 3-Ureidopropionate. 5,6-Dihydrouracil + H2O <=> 3-Ureidopropionate (R02269, EC 3.5.2.2). Catalysed by dihydropyrimidinase: CRMP (106111450).
3. 3-Ureidopropionate => beta-Alanine. 3-Ureidopropionate + H2O <=> beta-Alanine + CO2 + Ammonia (R00905, EC 3.5.1.6). Catalysed by beta-ureidopropionase: 106104824.
4. New starting compound: Thymine => (R)-5,6-Dihydrothymine. (R)-5,6-Dihydrothymine + NADP+ <=> Thymine + NADPH + H+ (R01415, EC 1.3.1.2). Catalysed by dihydropyrimidine dehydrogenase (NADP+): su(r).
5. (R)-5,6-Dihydrothymine => (R)-3-Ureidoisobutyrate. (R)-5,6-Dihydrothymine + H2O <=> (R)-3-Ureidoisobutyrate (R03055, EC 3.5.2.2). Catalysed by dihydropyrimidinase: CRMP.
6. (R)-3-Ureidoisobutyrate => (R)-3-Amino-2-methylpropanoate. (R)-3-Ureidoisobutyrate + H2O <=> (R)-3-Amino-2-methylpropanoate + CO2 + Ammonia (R04666, EC 3.5.1.6). Catalysed by beta-ureidopropionase: 106104824.

## Further reactions
  (R)-4'-Phosphopantothenoyl-L-cysteine => Pantetheine 4'-phosphate. (R)-4'-Phosphopantothenoyl-L-cysteine <=> Pantetheine 4'-phosphate + CO2 (R03269, EC 4.1.1.36). Catalysed by phosphopantothenoylcysteine decarboxylase: Ppcdc (106108843).
  Pantetheine 4'-phosphate <=> Dephospho-CoA. ATP + Pantetheine 4'-phosphate <=> Diphosphate + Dephospho-CoA (R03035, EC 2.7.7.3). Catalysed by phosphopantetheine adenylyltransferase / dephospho-CoA kinase: Ppat-Dpck (106108635).
  L-Valine <=> 3-Methyl-2-oxobutanoic acid. L-Valine + 2-Oxoglutarate <=> 3-Methyl-2-oxobutanoic acid + L-Glutamate (R01214, EC 2.6.1.42). Catalysed by branched-chain amino acid aminotransferase: Bcat (106103390).
  L-Aspartate => beta-Alanine. L-Aspartate <=> beta-Alanine + CO2 (R00489, EC 4.1.1.11). Catalysed by sulfinoalanine decarboxylase / aspartate 1-decarboxylase: 106104295, black (106104631).
  Pantothenate => D-4'-Phosphopantothenate. ATP + Pantothenate <=> ADP + D-4'-Phosphopantothenate (R03018, EC 2.7.1.33). Catalysed by type II pantothenate kinase: fbl (106101259), 106111221.
  Dephospho-CoA => CoA. ATP + Dephospho-CoA <=> ADP + CoA (R00130, EC 2.7.1.24). Catalysed by phosphopantetheine adenylyltransferase / dephospho-CoA kinase: Ppat-Dpck.
  3-Aminopropanal => beta-Alanine. 3-Aminopropanal + NAD+ + H2O <=> beta-Alanine + NADH + H+ (R00904, EC 1.2.1.3). Catalysed by aldehyde dehydrogenase (NAD+): Aldh-III (106102463), 106103574, 106103769, 106103807, 106103809, Aldh (106104868), 106106425, 106106668, 106106671.
  Pantetheine => Pantetheine 4'-phosphate. ATP + Pantetheine <=> ADP + Pantetheine 4'-phosphate (R02971, EC 2.7.1.33). Catalysed by type II pantothenate kinase: fbl, 106111221.
  N-((R)-Pantothenoyl)-L-cysteine => (R)-4'-Phosphopantothenoyl-L-cysteine. ATP + N-((R)-Pantothenoyl)-L-cysteine <=> ADP + (R)-4'-Phosphopantothenoyl-L-cysteine (R04391, EC 2.7.1.33). Catalysed by type II pantothenate kinase: fbl, 106111221.

## Modules complete in this genome
  Pyrimidine degradation, uracil => beta-alanine, thymine => 3-aminoisobutanoate (M00046)
